Disease: AIDS-Related Complex
Species: Mus musculus
Database: Rat Genome Database disease ontology annotations
Description: A prodromal phase of infection with the human immunodeficiency virus (HIV). Laboratory criteria separating AIDS-related complex (ARC) from AIDS include elevated or hyperactive B-cell humoral immune responses, compared to depressed or normal antibody reactivity in AIDS; follicular or mixed hyperplasia in ARC lymph nodes, leading to lymphocyte degeneration and depletion more typical of AIDS; evolving succession of histopathological lesions such as localization of Kaposi's sarcoma, signaling the transition to the full-blown AIDS.
Identifier: DOID:9003393
Synonyms: ARC; Lymphadenopathy Syndrome
Parent terms: is a acquired immunodeficiency syndrome
Evidence codes: ISO sequence orthology

Genes annotated directly (1):
- Klrk1 (killer cell lectin-like receptor subfamily K, member 1): treatment, ISO PMID:23018378
